A KEGG organism pathway
Organism: Jeotgalibaca arthritidis (Prokaryotes > Bacteria > Bacilli > Jeotgalibaca)
The steps and any description are KEGG's general ones. This genome's genes are matched to them by orthology.

Reaction sequence 1
Step 1: 5-Phospho-alpha-D-ribose 1-diphosphate + L-Glutamine => 5-Phosphoribosylamine. 5-Phosphoribosylamine + Diphosphate + L-Glutamate <=> L-Glutamine + 5-Phospho-alpha-D-ribose 1-diphosphate + H2O (R01072, EC 2.4.2.14). Catalysed by amidophosphoribosyltransferase: G7057_10645.
Step 2: 5-Phosphoribosylamine => 5'-Phosphoribosylglycinamide. ATP + 5-Phosphoribosylamine + Glycine <=> ADP + Orthophosphate + 5'-Phosphoribosylglycinamide (R04144, EC 6.3.4.13). Catalysed by phosphoribosylamine---glycine ligase: purD (G7057_10665).
Step 3: 5'-Phosphoribosylglycinamide => 5'-Phosphoribosyl-N-formylglycinamide. 10-Formyltetrahydrofolate + 5'-Phosphoribosylglycinamide <=> Tetrahydrofolate + 5'-Phosphoribosyl-N-formylglycinamide (R04325, EC 2.1.2.2). Catalysed by phosphoribosylglycinamide formyltransferase 1: purN (G7057_10655).
Step 4: 5'-Phosphoribosyl-N-formylglycinamide => 2-(Formamido)-N1-(5'-phosphoribosyl)acetamidine. ATP + 5'-Phosphoribosyl-N-formylglycinamide + L-Glutamine + H2O <=> ADP + Orthophosphate + 2-(Formamido)-N1-(5'-phosphoribosyl)acetamidine + L-Glutamate (R04463, EC 6.3.5.3). Catalysed by phosphoribosylformylglycinamidine synthase subunit PurS: purS (G7057_10630); phosphoribosylformylglycinamidine synthase subunit PurQ / glutaminase: purQ (G7057_10635); phosphoribosylformylglycinamidine synthase subunit PurL: purL (G7057_10640).
Step 5: 2-(Formamido)-N1-(5'-phosphoribosyl)acetamidine => Aminoimidazole ribotide. ATP + 2-(Formamido)-N1-(5'-phosphoribosyl)acetamidine <=> ADP + Orthophosphate + Aminoimidazole ribotide (R04208, EC 6.3.3.1). Catalysed by phosphoribosylformylglycinamidine cyclo-ligase: G7057_10650.
Step 6: Aminoimidazole ribotide => 5-Carboxyamino-1-(5-phospho-D-ribosyl)imidazole. ATP + Aminoimidazole ribotide + HCO3- <=> ADP + Orthophosphate + 5-Carboxyamino-1-(5-phospho-D-ribosyl)imidazole (R07404, EC 6.3.4.18). Catalysed by 5-(carboxyamino)imidazole ribonucleotide synthase: G7057_07310, purK (G7057_10625).
Step 7: 5-Carboxyamino-1-(5-phospho-D-ribosyl)imidazole <=> 1-(5-Phospho-D-ribosyl)-5-amino-4-imidazolecarboxylate (R07405, EC 5.4.99.18). Catalysed by 5-(carboxyamino)imidazole ribonucleotide mutase: purE (G7057_10620).
Step 8: 1-(5-Phospho-D-ribosyl)-5-amino-4-imidazolecarboxylate <=> 1-(5'-Phosphoribosyl)-5-amino-4-(N-succinocarboxamide)-imidazole. ATP + 1-(5-Phospho-D-ribosyl)-5-amino-4-imidazolecarboxylate + L-Aspartate <=> ADP + Orthophosphate + 1-(5'-Phosphoribosyl)-5-amino-4-(N-succinocarboxamide)-imidazole (R04591, EC 6.3.2.6). Catalysed by phosphoribosylaminoimidazole-succinocarboxamide synthase: G7057_07725.
Step 9: 1-(5'-Phosphoribosyl)-5-amino-4-(N-succinocarboxamide)-imidazole <=> 1-(5'-Phosphoribosyl)-5-amino-4-imidazolecarboxamide. 1-(5'-Phosphoribosyl)-5-amino-4-(N-succinocarboxamide)-imidazole <=> Fumarate + 1-(5'-Phosphoribosyl)-5-amino-4-imidazolecarboxamide (R04559, EC 4.3.2.2). Catalysed by adenylosuccinate lyase: G7057_04405.
Step 10: 1-(5'-Phosphoribosyl)-5-amino-4-imidazolecarboxamide => 1-(5'-Phosphoribosyl)-5-formamido-4-imidazolecarboxamide. 10-Formyltetrahydrofolate + 1-(5'-Phosphoribosyl)-5-amino-4-imidazolecarboxamide <=> Tetrahydrofolate + 1-(5'-Phosphoribosyl)-5-formamido-4-imidazolecarboxamide (R04560, EC 2.1.2.3). Catalysed by phosphoribosylaminoimidazolecarboxamide formyltransferase / IMP cyclohydrolase: purH (G7057_10660).
Step 11: 1-(5'-Phosphoribosyl)-5-formamido-4-imidazolecarboxamide <=> IMP. IMP + H2O <=> 1-(5'-Phosphoribosyl)-5-formamido-4-imidazolecarboxamide (R01127, EC 3.5.4.10). Catalysed by phosphoribosylaminoimidazolecarboxamide formyltransferase / IMP cyclohydrolase: purH.

Reaction sequence 2 (genes listed for only part of it)
Step 1: IMP => Xanthosine 5'-phosphate. IMP + NAD+ + H2O <=> Xanthosine 5'-phosphate + NADH + H+ (R01130, EC 1.1.1.205). Catalysed by IMP dehydrogenase: guaB (G7057_05925).
Step 2: Xanthosine 5'-phosphate => GMP. ATP + Xanthosine 5'-phosphate + Ammonia <=> AMP + Diphosphate + GMP (R01230, EC 6.3.5.2). Catalysed by GMP synthase (glutamine-hydrolysing): guaA (G7057_01410). Alternatively: ATP + Xanthosine 5'-phosphate + L-Glutamine + H2O <=> AMP + Diphosphate + GMP + L-Glutamate (R01231, EC 6.3.5.2). Catalysed by GMP synthase (glutamine-hydrolysing): guaA.
Step 3: GMP <=> GDP. ATP + GMP <=> ADP + GDP (R00332, EC 2.7.4.8). Catalysed by guanylate kinase: gmk (G7057_09865).
Step 4: GDP <=> GTP. Reaction R00330. No gene is listed for this step.

Reaction sequence 3 (genes listed for only part of it)
Step 1: IMP => N6-(1,2-Dicarboxyethyl)-AMP. GTP + IMP + L-Aspartate <=> GDP + Orthophosphate + N6-(1,2-Dicarboxyethyl)-AMP (R01135, EC 6.3.4.4). Catalysed by adenylosuccinate synthase: G7057_04400.
Step 2: N6-(1,2-Dicarboxyethyl)-AMP => AMP. N6-(1,2-Dicarboxyethyl)-AMP <=> Fumarate + AMP (R01083, EC 4.3.2.2). Catalysed by adenylosuccinate lyase: G7057_04405.
Step 3: AMP <=> ADP. ATP + AMP <=> 2 ADP (R00127, EC 2.7.4.3). Catalysed by adenylate kinase: G7057_02850.
Step 4: ADP <=> ATP. Reaction R00331. No gene is listed for this step.

Further reactions
- Inosine <=> Hypoxanthine. Inosine + Orthophosphate <=> Hypoxanthine + alpha-D-Ribose 1-phosphate (R01863, EC 2.4.2.1). Catalysed by purine-nucleoside phosphorylase: G7057_10385; purine-nucleoside phosphorylase: deoD (G7057_10715).
- Guanosine <=> Guanine. Guanosine + Orthophosphate <=> Guanine + alpha-D-Ribose 1-phosphate (R02147, EC 2.4.2.1). Catalysed by purine-nucleoside phosphorylase: G7057_10385; purine-nucleoside phosphorylase: deoD.
- D-Ribose 5-phosphate => 5-Phospho-alpha-D-ribose 1-diphosphate. ATP + D-Ribose 5-phosphate <=> AMP + 5-Phospho-alpha-D-ribose 1-diphosphate (R01049, EC 2.7.6.1). Catalysed by ribose-phosphate pyrophosphokinase: G7057_03075.
- 1-(5'-Phosphoribosyl)-5-amino-4-imidazolecarboxamide <=> 5-Amino-4-imidazolecarboxyamide. 1-(5'-Phosphoribosyl)-5-amino-4-imidazolecarboxamide + Diphosphate <=> 5-Amino-4-imidazolecarboxyamide + 5-Phospho-alpha-D-ribose 1-diphosphate (R04378, EC 2.4.2.7). Catalysed by adenine phosphoribosyltransferase: G7057_06405, G7057_11190.
- Hypoxanthine => IMP. IMP + Diphosphate <=> Hypoxanthine + 5-Phospho-alpha-D-ribose 1-diphosphate (R01132, EC 2.4.2.8). Catalysed by hypoxanthine phosphoribosyltransferase: hpt (G7057_03025).
- Adenine <=> Deoxyadenosine. Deoxyadenosine + Orthophosphate <=> Adenine + 2-Deoxy-D-ribose 1-phosphate (R02557, EC 2.4.2.1). Catalysed by purine-nucleoside phosphorylase: G7057_10385; purine-nucleoside phosphorylase: deoD.
- dAMP <=> dADP. ATP + dAMP <=> ADP + dADP (R01547, EC 2.7.4.3). Catalysed by adenylate kinase: G7057_02850.
- Deoxyinosine <=> Hypoxanthine. Deoxyinosine + Orthophosphate <=> Hypoxanthine + 2-Deoxy-D-ribose 1-phosphate (R02748, EC 2.4.2.1). Catalysed by purine-nucleoside phosphorylase: G7057_10385; purine-nucleoside phosphorylase: deoD.
- AMP <=> Adenine. AMP + Diphosphate <=> Adenine + 5-Phospho-alpha-D-ribose 1-diphosphate (R00190, EC 2.4.2.7). Catalysed by adenine phosphoribosyltransferase: G7057_06405, G7057_11190.
- Adenosine <=> Adenine. Adenosine + Orthophosphate <=> Adenine + alpha-D-Ribose 1-phosphate (R01561, EC 2.4.2.1). Catalysed by purine-nucleoside phosphorylase: G7057_10385; purine-nucleoside phosphorylase: deoD.
- Xanthine => Xanthosine 5'-phosphate. Xanthosine 5'-phosphate + Diphosphate <=> Xanthine + 5-Phospho-alpha-D-ribose 1-diphosphate (R02142, EC 2.4.2.22, 2.4.2.8). Catalysed by hypoxanthine phosphoribosyltransferase: hpt; xanthine phosphoribosyltransferase: G7057_11020.
- Xanthosine <=> Xanthine. Xanthosine + Orthophosphate <=> Xanthine + alpha-D-Ribose 1-phosphate (R02297, EC 2.4.2.1). Catalysed by purine-nucleoside phosphorylase: G7057_10385; purine-nucleoside phosphorylase: deoD.
- P1,P4-Bis(5'-adenosyl)tetraphosphate => ADP. P1,P4-Bis(5'-adenosyl)tetraphosphate + H2O <=> 2 ADP (R00125, EC 3.6.1.41). Catalysed by bis(5'-nucleosyl)-tetraphosphatase (symmetrical): G7057_09110.
- ADP => dADP. dADP + Thioredoxin disulfide + H2O <=> Thioredoxin + ADP (R02017, EC 1.17.4.1). Catalysed by ribonucleoside-diphosphate reductase alpha chain: nrdE (G7057_04505), G7057_07455; ribonucleoside-diphosphate reductase beta chain: nrdF (G7057_04500).
- ATP => dATP. ATP + Formate <=> dATP + CO2 + H2O (R11634, EC 1.1.98.6). Catalysed by ribonucleoside-triphosphate reductase (formate): nrdD (G7057_04525).
- GMP => IMP. IMP + Ammonia + NADP+ <=> GMP + NADPH + H+ (R01134, EC 1.7.1.7). Catalysed by GMP reductase: G7057_07895.
- Guanine => GMP. GMP + Diphosphate <=> Guanine + 5-Phospho-alpha-D-ribose 1-diphosphate (R01229, EC 2.4.2.22, 2.4.2.8). Catalysed by hypoxanthine phosphoribosyltransferase: hpt; xanthine phosphoribosyltransferase: G7057_11020.
- GDP => dGDP. dGDP + Thioredoxin disulfide + H2O <=> GDP + Thioredoxin (R02019, EC 1.17.4.1). Catalysed by ribonucleoside-diphosphate reductase alpha chain: nrdE, G7057_07455; ribonucleoside-diphosphate reductase beta chain: nrdF.
- dGTP => dGMP. dGTP + H2O <=> dGMP + Diphosphate (R01855, EC 3.6.1.-). Catalysed by XTP/dITP diphosphohydrolase: G7057_11590.
- dGMP <=> dGDP. ATP + dGMP <=> ADP + dGDP (R02090, EC 2.7.4.8). Catalysed by guanylate kinase: gmk.
- N6-Succino-2-amino-2'-deoxyadenylate => dZMP. N6-Succino-2-amino-2'-deoxyadenylate <=> dZMP + Fumarate (R12851, EC 4.3.2.2). Catalysed by adenylosuccinate lyase: G7057_04405.
- dZMP => dZDP. dZMP + ATP <=> dZDP + ADP (R12852, EC 2.7.4.8). Catalysed by guanylate kinase: gmk.
- Deoxyguanosine <=> Guanine. Deoxyguanosine + Orthophosphate <=> Guanine + 2-Deoxy-D-ribose 1-phosphate (R01969, EC 2.4.2.1). Catalysed by purine-nucleoside phosphorylase: G7057_10385; purine-nucleoside phosphorylase: deoD.
- GTP => Guanosine 3'-diphosphate 5'-triphosphate. ATP + GTP <=> AMP + Guanosine 3'-diphosphate 5'-triphosphate (R00429, EC 2.7.6.5). Catalysed by GTP diphosphokinase / guanosine-3',5'-bis(diphosphate) 3'-diphosphatase: G7057_11290; GTP pyrophosphokinase: G7057_09000.
- Guanosine 3'-diphosphate 5'-triphosphate <=> Guanosine 3',5'-bis(diphosphate). Guanosine 3'-diphosphate 5'-triphosphate + H2O <=> Guanosine 3',5'-bis(diphosphate) + Orthophosphate (R03409, EC 3.6.1.11, 3.6.1.40). Catalysed by exopolyphosphatase / guanosine-5'-triphosphate,3'-diphosphate pyrophosphatase: G7057_01585.
- Guanosine 3',5'-bis(diphosphate) <=> GDP. Guanosine 3',5'-bis(diphosphate) + H2O <=> GDP + Diphosphate (R00336, EC 3.1.7.2). Catalysed by GTP diphosphokinase / guanosine-3',5'-bis(diphosphate) 3'-diphosphatase: G7057_11290.
- GTP => dGTP. GTP + Formate <=> dGTP + CO2 + H2O (R11633, EC 1.1.98.6). Catalysed by ribonucleoside-triphosphate reductase (formate): nrdD.
- ITP => IMP. ITP + H2O <=> IMP + Diphosphate (R00720, EC 3.6.1.66). Catalysed by XTP/dITP diphosphohydrolase: G7057_11590.
- ADP-ribose => D-Ribose 5-phosphate. ADP-ribose + H2O <=> AMP + D-Ribose 5-phosphate (R01054, EC 3.6.1.13, 3.6.1.-). Catalysed by ADP-ribose diphosphatase: G7057_09260.
- alpha-D-Ribose 1-phosphate <=> D-Ribose 5-phosphate (R01057, EC 5.4.2.2, 5.4.2.7). Catalysed by phosphoglucomutase: G7057_07170; phosphopentomutase: deoB (G7057_10380).
- XTP => Xanthosine 5'-phosphate. XTP + H2O <=> Xanthosine 5'-phosphate + Diphosphate (R02720, EC 3.6.1.66). Catalysed by XTP/dITP diphosphohydrolase: G7057_11590.
- dITP => 2'-Deoxyinosine 5'-phosphate. dITP + H2O <=> 2'-Deoxyinosine 5'-phosphate + Diphosphate (R03531, EC 3.6.1.66). Catalysed by XTP/dITP diphosphohydrolase: G7057_11590.
- 2',3'-Cyclic AMP => 3'-AMP. 2',3'-Cyclic AMP + H2O <=> 3'-AMP (R03537, EC 3.1.4.16). Catalysed by 2',3'-cyclic-nucleotide 2'-phosphodiesterase / 3'-nucleotidase: G7057_01930; 2',3'-cyclic-nucleotide 2'-phosphodiesterase: G7057_10305.
- 3'-AMP => Adenosine. 3'-AMP + H2O <=> Adenosine + Orthophosphate (R01562, EC 3.1.3.6). Catalysed by 2',3'-cyclic-nucleotide 2'-phosphodiesterase / 3'-nucleotidase: G7057_01930.
- 2',3'-Cyclic GMP => Guanosine 3'-phosphate. 2',3'-Cyclic GMP + H2O <=> Guanosine 3'-phosphate (R05135, EC 3.1.4.16). Catalysed by 2',3'-cyclic-nucleotide 2'-phosphodiesterase / 3'-nucleotidase: G7057_01930; 2',3'-cyclic-nucleotide 2'-phosphodiesterase: G7057_10305.
- Guanosine 3'-phosphate => Guanosine. Guanosine 3'-phosphate + H2O <=> Guanosine + Orthophosphate (R02148, EC 3.1.3.6). Catalysed by 2',3'-cyclic-nucleotide 2'-phosphodiesterase / 3'-nucleotidase: G7057_01930.

Name of this pathway: Purine metabolism - Jeotgalibaca arthritidis
KEGG pathway jar00230
Class: Metabolism > Nucleotide metabolism

Modules complete in this genome
- De novo purine biosynthesis, PRPP + glutamine => IMP (M00048)
- PRPP biosynthesis, ribose-5P => PRPP (M00005)
